Organism: Hymenobacter aquaticus. Proteins placed by automatic annotation (unreviewed entries).

Sub-pathway: L-proline from L-glutamate 5-semialdehyde
Step 1 of 1: pyrroline-5-carboxylate reductase (EC 1.5.1.2). Genes: proC (E5K00_14985, A0A4Z0PXF3)
  L-proline + NAD(+) = (S)-1-pyrroline-5-carboxylate + NADH + 2 H(+) [RHEA:14105]
  L-proline + NADP(+) = (S)-1-pyrroline-5-carboxylate + NADPH + 2 H(+) [RHEA:14109]

Not placed at a step:
Other members. Genes: rocD (E5K00_14185, A0A4Z0PWV9)

Pathway: L-proline biosynthesis (amino-acid biosynthesis) in Hymenobacter aquaticus.
